Alginate biosynthesis in Rhizobium altiplani

Class: Glycan biosynthesis. Proteins placed by automatic annotation (unreviewed entries).

Other members. Genes: AS026_35505 (A0A109JW64), AS026_35515 (A0A109JW68), AS026_35520 (A0A109JW70)
